Organism: Pisum sativum
Source: MapMan bin assignment (PLAZA 5.0)

Genes assigned to this bin (1):
- Psat2g180040

MapMan bin: External stimuli response > carbon dioxide > sensing and signalling > bicarbonate signal transducer (RHC1)
Identifier: 26.2.1.1
Parent bin: External stimuli response > carbon dioxide > sensing and signalling
